Molybdopterin biosynthesis in Megasphaera elsdenii DSM 20460

Class: Cofactor biosynthesis. Proteins placed by automatic annotation (unreviewed entries).

Member: molybdopterin molybdotransferase (EC 2.10.1.1). Genes: MELS_0610 (G0VN04), MELS_0616 (G0VN10)
  adenylyl-molybdopterin + molybdate = Mo-molybdopterin + AMP + H(+) [RHEA:35047]
Member: GTP 3',8-cyclase (EC 4.1.99.22). Genes: MELS_0618 (G0VN12)
  GTP + AH2 + S-adenosyl-L-methionine = (8S)-3',8-cyclo-7,8-dihydroguanosine 5'-triphosphate + 5'-deoxyadenosine + L-methionine + A + H(+) [RHEA:49576]
Member: cyclic pyranopterin monophosphate synthase (EC 4.6.1.17). Genes: moaC (MELS_0617, G0VN11)
  (8S)-3',8-cyclo-7,8-dihydroguanosine 5'-triphosphate = cyclic pyranopterin phosphate + diphosphate [RHEA:49580]
Other members. Genes: MELS_0619 (G0VN13), MELS_0998 (G0VP42)
